IRS-related events triggered by IGF1R

Organism: Caenorhabditis elegans
Source: Reactome R-CEL-2428928

Inferred computationally, by protein orthology, from the curated human pathway; names of forms and residue numbers follow that pathway's proteins.

Evidence (PubMed): 18927274, 20098959, 20975071, 22649417, 21042815, 17598937

Part of: IGF1R signaling cascade
Child pathways:
- IRS-mediated signalling

Members (sub-pathways included) (4): W04B5.5, akt-1, nipi-3, pde-3